L-valine biosynthesis in Achromobacter agilis

Class: Amino-acid biosynthesis. Proteins placed by automatic annotation (unreviewed entries).

Sub-pathway: L-valine from pyruvate
Step 1 of 4: acetolactate synthase (EC 2.2.1.6). Genes: ilvH (AGI3411_00811, A0A446C508), ilvI_1 (AGI3411_00810, A0A446C5A3), ilvI_3 (AGI3411_02606, A0A446CFA5)
  2 pyruvate + H(+) = (2S)-2-acetolactate + CO2 [RHEA:25249]
Step 2 of 4: ketol-acid reductoisomerase (NADP(+)) (EC 1.1.1.86); ketol-acid reductoisomerase [NAD(P)(+)] (EC 1.1.1.383). Genes: ilvC (AGI3411_00812, A0A446C576)
  (2R)-2,3-dihydroxy-3-methylbutanoate + NADP(+) = (2S)-2-acetolactate + NADPH + H(+) [RHEA:22068]
  (2R,3R)-2,3-dihydroxy-3-methylpentanoate + NADP(+) = (S)-2-ethyl-2-hydroxy-3-oxobutanoate + NADPH + H(+) [RHEA:13493]
Step 3 of 4: dihydroxy-acid dehydratase (EC 4.2.1.9). Genes: ilvD_3 (AGI3411_05899, A0A446CZ35)
  (2R)-2,3-dihydroxy-3-methylbutanoate = 3-methyl-2-oxobutanoate + H2O [RHEA:24809]
  (2R,3R)-2,3-dihydroxy-3-methylpentanoate = (S)-3-methyl-2-oxopentanoate + H2O [RHEA:27694]
Step 3 of 4: dihydroxy-acid dehydratase (EC 4.2.1.9). Genes: ilvD_1 (AGI3411_00472, A0A446C419), ilvD_2 (AGI3411_05546, A0A446CX42)
  (2R,3R)-2,3-dihydroxy-3-methylpentanoate = (S)-3-methyl-2-oxopentanoate + H2O [RHEA:27694]
  (2R)-2,3-dihydroxy-3-methylbutanoate = 3-methyl-2-oxobutanoate + H2O [RHEA:24809]
Step 4 of 4: branched-chain-amino-acid transaminase (EC 2.6.1.42). Genes: ilvE_2 (AGI3411_01277, A0A446C765)
  L-leucine + 2-oxoglutarate = 4-methyl-2-oxopentanoate + L-glutamate [RHEA:18321]
  L-valine + 2-oxoglutarate = 3-methyl-2-oxobutanoate + L-glutamate [RHEA:24813]
  L-isoleucine + 2-oxoglutarate = (S)-3-methyl-2-oxopentanoate + L-glutamate [RHEA:24801]
Step 4 of 4: branched-chain-amino-acid transaminase (EC 2.6.1.42). Genes: ilvE_1 (AGI3411_01049, A0A446C5N3)
  L-valine + 2-oxoglutarate = 3-methyl-2-oxobutanoate + L-glutamate [RHEA:24813]
  L-leucine + 2-oxoglutarate = 4-methyl-2-oxopentanoate + L-glutamate [RHEA:18321]
  L-isoleucine + 2-oxoglutarate = (S)-3-methyl-2-oxopentanoate + L-glutamate [RHEA:24801]
